One subsystem of phaeogem Pylaiella littoralis, a genome-scale metabolic model of Pylaiella littoralis: 5 reactions.

reaction | equation | compartment | EC | gene rule | PMID
RXN-18201 | 3-carboxy-10-(methylsulfanyl)-2-oxodecanoate + H+ → 10-(methylsulfanyl)-2-oxodecanoate + CO2 | cytosol | - | - | -
RXN-18203 | 3-carboxy-9-(methylsulfanyl)-2-oxononanoate + H+ → CO2 + 9-(methylsulfanyl)-2-oxononanoate | cytosol | - | - | -
RXN-18205 | 3-carboxy-8-(methylsulfanyl)-2-oxooctanoate + H+ → 8-(methylsulfanyl)-2-oxooctanoate + CO2 | cytosol | - | - | -
RXN-18207 | 3-carboxy-7-(methylsulfanyl)-2-oxoheptanoate + H+ → 7-(methylsulfanyl)-2-oxoheptanoate + CO2 | cytosol | - | - | -
RXN-18209 | 3-carboxy-6-(methylsulfanyl)-2-oxohexanoate + H+ → 6-(methylsulfanyl)-2-oxohexanoate + CO2 | cytosol | - | - | -

Subsystem: aliphatic glucosinolate biosynthesis, side chain elongation cycle